# Lipid metabolism > glycerolipid biosynthesis > cardiolipin > cardiolipin deacylase

Organism: Brassica napus
Source: MapMan bin assignment (PLAZA 5.0)

Genes assigned to this bin (4):
A03p55080 C07p53400 A01p15480 C01p19380

Identifier: 5.2.8.2
Parent bin: Lipid metabolism > glycerolipid biosynthesis > cardiolipin
